Enox2
Organism: Mus musculus (translated from human by orthology)
Evidence: text mining, prediction, high-throughput screens or automatic expansion of pathway diagrams; not curated as such by hand
Identifier: Q8R0Z2
Protein name: Ecto-NOX disulfide-thiol exchanger 2

Text-mined or predicted regulation:
1. Transcription factors without a cited paper, each regulates transcription of Enox2: Cebpa, E2f1, E2f4, Egr1, Ets1, Fos, Foxa1, Foxp1, Gata3, Hnf4a, Prdm14, Stat1, Tfap2c [PAZAR, DoRothEA confidence D]; Ctcf [ARACNe-GTEx, PAZAR, DoRothEA confidence D]; Fosl1, Gata1, Gata2, Ikzf1, Meis2, Nme2, Onecut1, Pbx2, Thap11, Zbtb11, Zfp644 [ReMap, DoRothEA confidence D]